Pathway: Flagellar assembly - Agrobacterium pusense CFBP5875
KEGG pathway rpus02040
Organism: Agrobacterium pusense CFBP5875 (Prokaryotes > Bacteria > Alphaproteobacteria > Agrobacterium)
Genes are placed on KEGG's reference pathway by orthology. The organism may not use every step.
Class: Cellular Processes > Cell motility

Genes:
  fliE (CFBP5875_00980): flagellar hook-basal body complex protein FliE [K02408]
  fliF (CFBP5875_00820): flagellar M-ring protein FliF [K02409]
  fliG (CFBP5875_01030): flagellar motor switch protein FliG [K02410]
  fliI (CFBP5875_01000): flagellar protein export ATPase FliI [K02412; EC 7.4.2.8]
  CFBP5875_00950: flagellar basal body-associated FliL family protein [K02415]
  CFBP5875_01020: flagellar motor switch protein FliM [K02416]
  fliN (CFBP5875_01025): flagellar motor switch protein FliN [K02417]
  fliP (CFBP5875_00945): flagellar type III secretion system pore protein FliP [K02419]
  CFBP5875_01115: flagellar biosynthetic protein FliQ [K02420]
  fliR (CFBP5875_01125): flagellar type III secretion system protein FliR [K02421]
  flhA (CFBP5875_01120): flagellar biosynthesis protein FlhA [K02400]
  flhB (CFBP5875_01035): flagellar biosynthesis protein FlhB [K02401]
  flgA (CFBP5875_00970): flagellar basal body P-ring formation protein FlgA [K02386]
  flgB (CFBP5875_00990): flagellar basal body rod protein FlgB [K02387]
  flgC (CFBP5875_00985): flagellar basal body rod protein FlgC [K02388]
  flgD (CFBP5875_01110): flagellar hook assembly protein FlgD [K02389]
  CFBP5875_01085: flagellar hook protein FlgE [K02390]
  flgF (CFBP5875_01005): flagellar basal-body rod protein FlgF [K02391]
  flgG (CFBP5875_00975): flagellar basal-body rod protein FlgG [K02392]
  CFBP5875_00955: flagellar basal body L-ring protein FlgH [K02393]
  CFBP5875_00965: flagellar basal body P-ring protein FlgI [K02394]
  CFBP5875_01135: rod-binding protein [K02395]
  flgK (CFBP5875_01090): flagellar hook-associated protein FlgK [K02396]
  CFBP5875_01095: flagellar hook-associated family protein [K02397]
  CFBP5875_00915: flagellar hook associated protein [K02406]
  CFBP5875_00920: flagellar hook associated protein [K02406]
  CFBP5875_00925: flagellar hook associated protein [K02406]
  CFBP5875_00930: flagellar hook associated protein [K02406]
  CFBP5875_00940: flagellin [K02406]
  CFBP5875_01050: flagellar protein FlaD [K02406]
  motA (CFBP5875_01015): flagellar motor stator protein MotA [K02556]
  CFBP5875_01060: MotB family protein [K02557]
  CFBP5875_01065: chemotaxis protein [K10564]
  CFBP5875_01070: flagellar hook-length control protein FliK [K10565]
  rpoD (CFBP5875_09230): RNA polymerase sigma factor RpoD [K03086]
  rpoN (CFBP5875_00045): RNA polymerase factor sigma-54 [K03092]

Related pathways:
  Bacterial chemotaxis; Bacterial secretion system
